# Pentose phosphate pathway - Virgibacillus phasianinus
KEGG pathway vil00030
Organism: Virgibacillus phasianinus (Prokaryotes > Bacteria > Bacilli > Virgibacillus)
Genes are placed on KEGG's reference pathway by orthology. The organism may not use every step.
Class: Metabolism > Carbohydrate metabolism

## Pentose phosphate pathway, non-oxidative phase, fructose-6P => ribose-5P (module M00007, complete in this genome)
Step 1: D-Fructose 6-phosphate + D-Glyceraldehyde 3-phosphate <=> D-Erythrose 4-phosphate + D-Xylulose 5-phosphate (R01067, EC 2.2.1.1). Catalysed by transketolase: tkt (CFK37_15400).
Step 2: D-Erythrose 4-phosphate + D-Fructose 6-phosphate <=> Sedoheptulose 7-phosphate + D-Glyceraldehyde 3-phosphate. Sedoheptulose 7-phosphate + D-Glyceraldehyde 3-phosphate <=> D-Erythrose 4-phosphate + D-Fructose 6-phosphate (R08575, EC 2.2.1.2). Catalysed by transaldolase: fsa (CFK37_07755).
Step 3: Sedoheptulose 7-phosphate + D-Glyceraldehyde 3-phosphate <=> D-Ribose 5-phosphate + D-Xylulose 5-phosphate (R01641, EC 2.2.1.1). Catalysed by transketolase: tkt.
Step 4: D-Xylulose 5-phosphate <=> D-Ribulose 5-phosphate. D-Ribulose 5-phosphate <=> D-Xylulose 5-phosphate (R01529, EC 5.1.3.1). Catalysed by ribulose-phosphate 3-epimerase: CFK37_15955.
Step 5: D-Ribulose 5-phosphate <=> D-Ribose 5-phosphate. D-Ribose 5-phosphate <=> D-Ribulose 5-phosphate (R01056, EC 5.3.1.6). Catalysed by ribose 5-phosphate isomerase B: rpiB (CFK37_18060), rpiB (CFK37_07825).

## Pentose phosphate pathway (Pentose phosphate cycle) (module M00004, partly present)
Step 1: beta-D-Glucose 6-phosphate => D-Glucono-1,5-lactone 6-phosphate. Reaction R02736 or R10907. No gene is listed for this step.
Step 2: D-Glucono-1,5-lactone 6-phosphate => 6-Phospho-D-gluconate. D-Glucono-1,5-lactone 6-phosphate + H2O <=> 6-Phospho-D-gluconate (R02035, EC 3.1.1.31). Catalysed by 6-phosphogluconolactonase: CFK37_08835.
Step 3: 6-Phospho-D-gluconate => D-Ribulose 5-phosphate. 6-Phospho-D-gluconate + NADP+ <=> D-Ribulose 5-phosphate + CO2 + NADPH + H+ (R01528, EC 1.1.1.44). Catalysed by 6-phosphogluconate dehydrogenase: gnd (CFK37_07255). Alternatively: 6-Phospho-D-gluconate + NAD+ <=> D-Ribulose 5-phosphate + CO2 + NADH + H+ (R10221, EC 1.1.1.343). Catalysed by 6-phosphogluconate dehydrogenase: gnd.
Step 4: D-Ribulose 5-phosphate <=> D-Xylulose 5-phosphate. Reaction R01529 (CFK37_15955), as in step 4 of module M00007.
Step 5: From the product of step 3: D-Ribulose 5-phosphate <=> D-Ribose 5-phosphate. Reaction R01056 (rpiB), as in step 5 of module M00007.
Step 6: D-Ribose 5-phosphate + D-Xylulose 5-phosphate <=> Sedoheptulose 7-phosphate + D-Glyceraldehyde 3-phosphate. Reaction R01641 (tkt), as in step 3 of module M00007.
Step 7: Sedoheptulose 7-phosphate + D-Glyceraldehyde 3-phosphate <=> D-Erythrose 4-phosphate + D-Fructose 6-phosphate. Reaction R08575 (fsa), as in step 2 of module M00007.
Step 8: D-Erythrose 4-phosphate + D-Xylulose 5-phosphate <=> D-Fructose 6-phosphate + D-Glyceraldehyde 3-phosphate. Reaction R01067 (tkt), as in step 1 of module M00007.
Step 9: D-Fructose 6-phosphate <=> alpha-D-Glucose 6-phosphate. alpha-D-Glucose 6-phosphate <=> D-Fructose 6-phosphate (R13199, EC 5.3.1.9). Catalysed by glucose-6-phosphate isomerase: CFK37_12335.
Step 10: alpha-D-Glucose 6-phosphate <=> beta-D-Glucose 6-phosphate (R02739, EC 5.3.1.9). Catalysed by glucose-6-phosphate isomerase: CFK37_12335.

## Further reactions
  D-arabino-Hex-3-ulose 6-phosphate <=> D-Fructose 6-phosphate (R05339, EC 5.3.1.27). Catalysed by 6-phospho-3-hexuloisomerase: hxlB (CFK37_17675).
  D-Fructose 6-phosphate => D-Fructose 1,6-bisphosphate. ATP + D-Fructose 6-phosphate <=> ADP + D-Fructose 1,6-bisphosphate (R00756, EC 2.7.1.11). Catalysed by 6-phosphofructokinase 1: pfkA (CFK37_12935).
  D-Fructose 1,6-bisphosphate <=> D-Glyceraldehyde 3-phosphate. D-Fructose 1,6-bisphosphate <=> Glycerone phosphate + D-Glyceraldehyde 3-phosphate (R01068, EC 4.1.2.13). Catalysed by fructose-bisphosphate aldolase, class I: CFK37_00095.
  2-Dehydro-3-deoxy-6-phospho-D-gluconate <=> D-Glyceraldehyde 3-phosphate + Pyruvate (R05605, EC 4.1.2.14). Catalysed by 2-dehydro-3-deoxyphosphogluconate aldolase / (4S)-4-hydroxy-2-oxoglutarate aldolase: CFK37_01485, CFK37_10205.
  D-Ribose 5-phosphate <=> 5-Phospho-alpha-D-ribose 1-diphosphate. ATP + D-Ribose 5-phosphate <=> AMP + 5-Phospho-alpha-D-ribose 1-diphosphate (R01049, EC 2.7.6.1). Catalysed by ribose-phosphate pyrophosphokinase: CFK37_05845.
  2-Dehydro-3-deoxy-D-gluconate => 2-Dehydro-3-deoxy-6-phospho-D-gluconate. ATP + 2-Dehydro-3-deoxy-D-gluconate <=> ADP + 2-Dehydro-3-deoxy-6-phospho-D-gluconate (R01541, EC 2.7.1.45). Catalysed by 2-dehydro-3-deoxygluconokinase: CFK37_17660, CFK37_10200, CFK37_01480.
  D-Glyceraldehyde 3-phosphate => 3-Phospho-D-glycerate. D-Glyceraldehyde 3-phosphate + NADP+ + H2O <=> 3-Phospho-D-glycerate + NADPH + H+ (R01058, EC 1.2.1.9). Catalysed by glyceraldehyde-3-phosphate dehydrogenase (NADP+): CFK37_02775.
  D-Fructose 1,6-bisphosphate => D-Fructose 6-phosphate. D-Fructose 1,6-bisphosphate + H2O <=> D-Fructose 6-phosphate + Orthophosphate (R00762, EC 3.1.3.11). Catalysed by fructose-1,6-bisphosphatase II: glpX (CFK37_18055), glpX (CFK37_07765).
  alpha-D-Glucose 6-phosphate <=> beta-D-Fructose 6-phosphate (R02740, EC 5.3.1.9). Catalysed by glucose-6-phosphate isomerase: CFK37_12335.
  D-Gluconic acid => 6-Phospho-D-gluconate. ATP + D-Gluconic acid <=> ADP + 6-Phospho-D-gluconate (R01737, EC 2.7.1.12). Catalysed by gluconokinase: gntK (CFK37_07250).
  D-Gluconic acid <=> 2-Keto-D-gluconic acid. D-Gluconic acid + NADP+ <=> 2-Keto-D-gluconic acid + NADPH + H+ (R01739, EC 1.1.1.215). Catalysed by glyoxylate/hydroxypyruvate/2-ketogluconate reductase: CFK37_06920, CFK37_11345.
  D-Gluconic acid => 2-Keto-D-gluconic acid. D-Gluconic acid + FAD <=> 2-Keto-D-gluconic acid + FADH2 (R01741, EC 1.1.99.3). Catalysed by gluconate 2-dehydrogenase alpha chain: CFK37_00340, CFK37_17025; gluconate 2-dehydrogenase gamma chain: CFK37_00345, CFK37_17030.
  D-Ribose <=> D-Ribose 5-phosphate. ATP + D-Ribose <=> ADP + D-Ribose 5-phosphate (R01051, EC 2.7.1.15). Catalysed by ribokinase: rbsK (CFK37_10140).
  alpha-D-Ribose 1-phosphate <=> D-Ribose 5-phosphate (R01057, EC 5.4.2.2, 5.4.2.7). Catalysed by phosphoglucomutase: CFK37_07520; phosphopentomutase: deoB (CFK37_14545).
  2-Deoxy-D-ribose 1-phosphate <=> 2-Deoxy-D-ribose 5-phosphate (R02749, EC 5.4.2.7). Catalysed by phosphopentomutase: deoB.
  2-Deoxy-D-ribose 5-phosphate <=> D-Glyceraldehyde 3-phosphate. 2-Deoxy-D-ribose 5-phosphate <=> D-Glyceraldehyde 3-phosphate + Acetaldehyde (R01066, EC 4.1.2.4). Catalysed by deoxyribose-phosphate aldolase: deoC (CFK37_10480), deoC (CFK37_13815).
  Deoxyribose <=> 2-Deoxy-D-ribose 5-phosphate. 2-Deoxy-D-ribose 5-phosphate + ADP <=> Deoxyribose + ATP (R02750, EC 2.7.1.15). Catalysed by ribokinase: rbsK.

## Modules complete in this genome
  PRPP biosynthesis, ribose-5P => PRPP (M00005)
  Pentose phosphate pathway, non-oxidative phase, fructose-6P => ribose-5P (M00007)
